Organism: Rattus norvegicus (translated from human by orthology)
Evidence: text mining, prediction, high-throughput screens or automatic expansion of pathway diagrams; not curated as such by hand

Text-mined or predicted regulation:
Transcription factors without a cited paper, each regulates transcription of [this gene product]: A0A8I5ZMQ8, Ets1 [PAZAR, DoRothEA confidence D]; E2f4 [ARACNe-GTEx, PAZAR, DoRothEA confidence D]; Egr1 [ENCODE-proximal, PAZAR, DoRothEA confidence D]

Target: Entr1
Identifier: F1LMK3